EMBL GEMs Geodermatophilus soli DSM 45843: Murein Biosynthesis
Organism: Geodermatophilus soli DSM 45843
11 reactions and 8 genes.
The model file names no subsystems; reactions are grouped by the subsystem or pathway that their identifiers have in BiGG, VMH, KEGG or MetaCyc, so a group may be only a fragment of its pathway.

1. Murein D,D-carboxypeptidase (murein5p3p) (periplasm), EC 3.4.16.4
   H2O + Two linked disacharide pentapeptide and tripeptide murein units (uncrosslinked, middle of chain) => D-Alanine + Two linked disacharide tetrapeptide and tripeptide murein units (uncrosslinked, middle of chain)  (periplasm)
   Genes: WP_091246110.1 or WP_091246317.1

2. Murein L,D-carboxypeptidase (murein4p3p) (periplasm), EC 3.4.17.13
   H2O + Two linked disacharide tetrapeptide and tripeptide murein units (uncrosslinked, middle of chain) => D-Alanine + Two linked disacharide tripeptide murein units (uncrosslinked, middle of chain)  (periplasm)

3. Murein polymerizing transglycosylase
   2 Undecaprenyl-diphospho-N-acetylmuramoyl-(N-acetylglucosamine)-L-ala-D-glu-meso-2,6-diaminopimeloyl-D-ala-D-ala [cytosol] => 2 H+ [cytosol] + 2 Undecaprenyl diphosphate [cytosol] + Two linked disacharide pentapeptide murein units (uncrosslinked, middle of chain) [periplasm]
   Genes: WP_091238371.1 or WP_091246051.1 or WP_091247536.1 or WP_091247609.1 or (WP_091238371.1 and WP_091241776.1) or (WP_091241776.1 and WP_091247609.1)

4. Murein crosslinking transpeptidase 1A:(A2pm->D-ala) (periplasm)
   Two linked disacharide pentapeptide murein units (uncrosslinked, middle of chain) => D-Alanine + Two disacharide linked murein units, pentapeptide crosslinked tetrapeptide (A2pm->D-ala) (middle of chain)  (periplasm)
   Genes: WP_091238371.1 or WP_091247536.1 or WP_091247609.1

5. Murein D,D-carboxypeptidase (murein5px4p) (periplasm), EC 3.4.16.4
   H2O + Two disacharide linked murein units, pentapeptide crosslinked tetrapeptide (A2pm->D-ala) (middle of chain) => D-Alanine + Two disacharide linked murein units, tetrapeptide corsslinked tetrapeptide (A2pm->D-ala) (middle of chain)  (periplasm)
   Genes: WP_091246110.1 or WP_091246317.1

6. Murein crosslinking transpeptidase 1B:(A2pm->A2pm) (periplasm)
   Two linked disacharide pentapeptide murein units (uncrosslinked, middle of chain) => D-Alanyl-D-alanine + Two disacharide linked murein units, pentapeptide corsslinked tripeptide (A2pm->A2pm) (middle of chain)  (periplasm)
   Genes: WP_091238371.1 or WP_091247536.1 or WP_091247609.1

7. Murein D,D-carboxypeptidase (murein5p5p) (periplasm), EC 3.4.16.4
   H2O + Two linked disacharide pentapeptide murein units (uncrosslinked, middle of chain) => D-Alanine + Two linked disacharide pentapeptide and tetrapeptide murein units (uncrosslinked, middle of chain)  (periplasm)
   Genes: WP_091246110.1 or WP_091246317.1

8. Murein D,D-carboxypeptidase (murein5p4p) (periplasm), EC 3.4.16.4
   H2O + Two linked disacharide pentapeptide and tetrapeptide murein units (uncrosslinked, middle of chain) => D-Alanine + Two linked disacharide tetrapeptide murein units (uncrosslinked, middle of chain)  (periplasm)
   Genes: WP_091246110.1 or WP_091246317.1

9. Murein polymerizing transglycosylase 2 (three linked units)
   Undecaprenyl-diphospho-N-acetylmuramoyl-(N-acetylglucosamine)-L-ala-D-glu-meso-2,6-diaminopimeloyl-D-ala-D-ala [cytosol] + Two linked disacharide pentapeptide murein units (uncrosslinked, middle of chain) [periplasm] => H+ [cytosol] + Undecaprenyl diphosphate [cytosol] + Three linked disacharide pentapeptide murein units (uncrosslinked, middle of chain) [periplasm]
   Genes: WP_091238371.1 or WP_091246506.1 or WP_091247609.1 or (WP_091238371.1 and WP_091241776.1) or (WP_091241776.1 and WP_091247609.1)

10. Murein crosslinking transpeptidase 1A:(A2pm->D-ala) (periplasm)
   Three linked disacharide pentapeptide murein units (uncrosslinked, middle of chain) => 2 D-Alanine + Three disacharide linked murein units (pentapeptide crosslinked tetrapeptide (A2pm->D-ala) tetrapeptide corsslinked tetrapeptide (A2pm->D-ala)) (middle of chain)  (periplasm)
   Genes: WP_091238371.1 or WP_091247536.1 or WP_091247609.1

11. Murein D,D-carboxypeptidase (murein5px4px4p) (periplasm), EC 3.4.16.4
   H2O + Three disacharide linked murein units (pentapeptide crosslinked tetrapeptide (A2pm->D-ala) tetrapeptide corsslinked tetrapeptide (A2pm->D-ala)) (middle of chain) => D-Alanine + Three disacharide linked murein units (tetrapeptide crosslinked tetrapeptide (A2pm->D-ala) & tetrapeptide corsslinked tetrapeptide (A2pm->D-ala)) (middle of chain)  (periplasm)
   Genes: WP_091246110.1 or WP_091246317.1